One subsystem of KBase model GCF_000017945.1, a genome-scale metabolic model of Ignicoccus hospitalis KIN4/I: 3 reactions and 4 genes.
The model file names no subsystems; reactions are grouped by the subsystem or pathway that their identifiers have in BiGG, VMH, KEGG or MetaCyc, so a group may be only a fragment of its pathway.

1. 2-phenylacetamide amidohydrolase, EC 3.5.1.4
   H2O + H+ + 2-Phenylacetamide ⇌ NH3 + PACT  (cytosol)
   Genes: IGNI_RS04425

2. (S)-3-hydroxyacyl-CoA:NAD+ oxidoreductase, EC 1.1.1.157, 1.1.1.35
   NAD + 4 H+ + (3S)-3-Hydroxyadipyl-CoA ⇌ NADH + 3-Oxoadipyl-CoA  (cytosol)
   Genes: IGNI_RS05445

3. L-Phenylalanine:2-oxoglutarate aminotransferase, EC 2.6.1.1, 2.6.1.5, 2.6.1.57
   2-Oxoglutarate + L-Phenylalanine ⇌ L-Glutamate + Phenylpyruvate  (cytosol)
   Genes: IGNI_RS06885 or IGNI_RS04435

Genes: IGNI_RS04425, IGNI_RS05445, IGNI_RS06885, IGNI_RS04435

Subsystem: Phenylalanine metabolism